Organism: Acidobacterium capsulatum ATCC 51196. Proteins placed by automatic annotation (unreviewed entries).

Sub-pathway: GMP from XMP (L-Gln route)
Step 1 of 1: GMP synthase (glutamine-hydrolyzing) (EC 6.3.5.2). Genes: guaA (ACP_1114, C1F486)
  XMP + L-glutamine + ATP + H2O = GMP + L-glutamate + AMP + diphosphate + 2 H(+) [RHEA:11680]

Pathway: GMP biosynthesis (purine metabolism) in Acidobacterium capsulatum ATCC 51196.
